# RNA polymerase - Fulvivirga lutea
KEGG pathway fuv03020
Organism: Fulvivirga lutea (Prokaryotes > Bacteria > Bacteroidota > Fulvivirga)
Derived from the reference map by orthology, which does not show that the pathway is active here.
Class: Genetic Information Processing > Transcription

## Genes
rpoB (JR347_00005): DNA-directed RNA polymerase subunit beta [K03043; EC 2.7.7.6]
rpoC (JR347_18325): DNA-directed RNA polymerase subunit beta' [K03046; EC 2.7.7.6]
JR347_01380: DNA-directed RNA polymerase subunit alpha [K03040; EC 2.7.7.6]
